Organism: Neolewinella aurantiaca. Proteins placed by automatic annotation (unreviewed entries).

Member: UDP-N-acetylmuramate dehydrogenase (EC 1.3.1.98). Genes: murB (FUA23_01575, A0A5C7FY26)
  UDP-N-acetyl-alpha-D-muramate + NADP(+) = UDP-N-acetyl-3-O-(1-carboxyvinyl)-alpha-D-glucosamine + NADPH + H(+) [RHEA:12248]
Member: glutamate racemase (EC 5.1.1.3). Genes: murI (FUA23_11745, A0A5C7FHC6)
  L-glutamate = D-glutamate [RHEA:12813]
Member: UDP-N-acetylmuramoyl-L-alanine--D-glutamate ligase (EC 6.3.2.9). Genes: murD (FUA23_09275, A0A5C7FGV9)
  UDP-N-acetyl-alpha-D-muramoyl-L-alanine + D-glutamate + ATP = UDP-N-acetyl-alpha-D-muramoyl-L-alanyl-D-glutamate + ADP + phosphate + H(+) [RHEA:16429]
Member: UDP-N-acetylglucosamine 1-carboxyvinyltransferase (EC 2.5.1.7). Genes: murA (FUA23_04955, A0A5C7FRZ0)
  phosphoenolpyruvate + UDP-N-acetyl-alpha-D-glucosamine = UDP-N-acetyl-3-O-(1-carboxyvinyl)-alpha-D-glucosamine + phosphate [RHEA:18681]
Member: UDP-N-acetylmuramate--L-alanine ligase (EC 6.3.2.8). Genes: murC (FUA23_09260, A0A5C7FIL0)
  UDP-N-acetyl-alpha-D-muramate + L-alanine + ATP = UDP-N-acetyl-alpha-D-muramoyl-L-alanine + ADP + phosphate + H(+) [RHEA:23372]
Member: UDP-N-acetylmuramoyl-L-alanyl-D-glutamate--2,6-diaminopimelate ligase (EC 6.3.2.13). Genes: murE (FUA23_09285, A0A5C7FTY1)
  UDP-N-acetyl-alpha-D-muramoyl-L-alanyl-D-glutamate + meso-2,6-diaminopimelate + ATP = UDP-N-acetyl-alpha-D-muramoyl-L-alanyl-gamma-D-glutamyl-meso-2,6-diaminopimelate + ADP + phosphate + H(+) [RHEA:23676]
Member: UDP-N-acetylmuramoyl-tripeptide--D-alanyl-D-alanine ligase (EC 6.3.2.10). Genes: murF (FUA23_03800, A0A5C7FJV5)
  D-alanyl-D-alanine + UDP-N-acetyl-alpha-D-muramoyl-L-alanyl-gamma-D-glutamyl-meso-2,6-diaminopimelate + ATP = UDP-N-acetyl-alpha-D-muramoyl-L-alanyl-gamma-D-glutamyl-meso-2,6-diaminopimeloyl-D-alanyl-D-alanine + ADP + phosphate + H(+) [RHEA:28374]
Member: phospho-N-acetylmuramoyl-pentapeptide-transferase (EC 2.7.8.13). Genes: mraY (FUA23_09280, A0A5C7FT40)
  UDP-N-acetyl-alpha-D-muramoyl-L-alanyl-gamma-D-glutamyl-meso-2,6-diaminopimeloyl-D-alanyl-D-alanine + di-trans,octa-cis-undecaprenyl phosphate = di-trans,octa-cis-undecaprenyl diphospho-N-acetyl-alpha-D-muramoyl-L-alanyl-D-glutamyl-meso-2,6-diaminopimeloyl-D-alanyl-D-alanine + UMP [RHEA:28386]
Member: undecaprenyldiphospho-muramoylpentapeptide beta-N-acetylglucosaminyltransferase (EC 2.4.1.227). Genes: murG (FUA23_09265, A0A5C7FEQ1)
  di-trans,octa-cis-undecaprenyl diphospho-N-acetyl-alpha-D-muramoyl-L-alanyl-D-glutamyl-meso-2,6-diaminopimeloyl-D-alanyl-D-alanine + UDP-N-acetyl-alpha-D-glucosamine = di-trans,octa-cis-undecaprenyl diphospho-[N-acetyl-alpha-D-glucosaminyl-(1->4)]-N-acetyl-alpha-D-muramoyl-L-alanyl-D-glutamyl-meso-2,6-diaminopimeloyl-D-alanyl-D-alanine + UDP + H(+) [RHEA:31227]

Pathway: peptidoglycan biosynthesis (cell wall biogenesis) in Neolewinella aurantiaca.
